CTP biosynthesis via de novo pathway in Anhinga anhinga

Class: Pyrimidine metabolism. Proteins placed by automatic annotation (unreviewed entries).

Sub-pathway: CTP from UDP
Step 2 of 2: CTP synthase (glutamine hydrolyzing) (EC 6.3.4.2). Genes: Ctps1 (ANHANH_R09613, A0A851PSC9), Ctps2 (ANHANH_R11210, A0A851Q289)
  UTP + L-glutamine + ATP + H2O = CTP + L-glutamate + ADP + phosphate + 2 H(+) [RHEA:26426]
